Leucopelargonidin and leucocyanidin biosynthesis

Organism: Triticum urartu
Source: Plant Reactome R-TUR-1119415

Inferred computationally, by protein orthology, from the curated rice pathway; names of forms and residue numbers follow that pathway's proteins.

Parent pathway: Secondary metabolism

Steps (the source gives no order):

Step 1. dihydrokaempferol + NADPH + H+ + O2 -> dihydroquercetin + NADP+ + H2O
Reaction: dihydrokaempferol + NADPH + H+ + O2 -> dihydroquercetin + NADP+ + H2O
Location: cytosol
Catalyst: flavonoid-3-hydroxylase, flavonoid 3'-monooxygenase activity (EC 1.14.14.82)
Where:
  dihydroquercetin = (+)-taxifolin
  flavonoid-3-hydroxylase = any of LOC125518733, LOC125532439

Step 2. eriodictyol+O2+alpha-ketoglutarate->dihydroquercetin+CO2+succinate
Reaction: eriodictyol + O2 + 2OG -> dihydroquercetin + CO2 + SUCCA
Location: cytosol
Catalyst: F3H, flavanone 3-dioxygenase activity (EC 1.14.11.9)
Where:
  2OG = 2-oxoglutarate(2-)
  SUCCA = succinate(2-)

Genes (3): F3H, LOC125518733, LOC125532439